Protein lipoylation via endogenous pathway in Brevundimonas subvibrioides ATCC 15264

Class: Protein modification. Proteins placed by automatic annotation (unreviewed entries).

Sub-pathway: protein N(6)-(lipoyl)lysine from octanoyl-[acyl-carrier-protein]
Step 1 of 2: lipoyl(octanoyl) transferase (EC 2.3.1.181). Genes: lipB (Bresu_2395, D9QKB9)
  octanoyl-[ACP] + L-lysyl-[protein] = N(6)-octanoyl-L-lysyl-[protein] + holo-[ACP] + H(+) [RHEA:17665]
Step 2 of 2: lipoyl synthase (EC 2.8.1.8). Genes: lipA (Bresu_2363, D9QK88)
  [[Fe-S] cluster scaffold protein carrying a second [4Fe-4S](2+) cluster] + N(6)-octanoyl-L-lysyl-[protein] + 2 oxidized [2Fe-2S]-[ferredoxin] + 2 S-adenosyl-L-methionine + 4 H(+) = [[Fe-S] cluster scaffold protein] + N(6)-[(R)-dihydrolipoyl]-L-lysyl-[protein] + 4 Fe(3+) + 2 hydrogen sulfide + 2 5'-deoxyadenosine + 2 L-methionine + 2 reduced [2Fe-2S]-[ferredoxin] [RHEA:16585]
